One subsystem of EMBL GEMs Corynebacterium imitans DSM 44264, a genome-scale metabolic model of Corynebacterium imitans DSM 44264: 3 reactions and 5 genes.
The model file names no subsystems; reactions are grouped by the subsystem or pathway that their identifiers have in BiGG, VMH, KEGG or MetaCyc, so a group may be only a fragment of its pathway.

1. Pyruvate carboxylase, EC 6.4.1.1
   ATP + Bicarbonate + Pyruvate → ADP + H+ + Oxaloacetate + Phosphate  (cytosol)
   Genes: WP_038588683.1 or WP_051904865.1 or (WP_038588970.1 and WP_038588978.1)

2. Pyruvate dehydrogenase (dihydrolipoamide dehydrogenase) reversible, EC 1.8.1.4
   NAD+ + Dihydrolipoamide → H+ + NADH + Lipoamide  (cytosol)
   Genes: WP_038587971.1

3. Oxoglutarate dehydrogenase (lipoamide), EC 1.2.4.2
   2-Oxoglutarate + H+ + Lipoamide ⇌ CO2 + S Succinyldihydrolipoamide  (cytosol)

Subsystem: TCA cycle